L-histidine biosynthesis in Rhodophyticola porphyridii

Class: Amino-acid biosynthesis. Proteins placed by automatic annotation (unreviewed entries).

Sub-pathway: L-histidine from 5-phospho-alpha-D-ribose 1-diphosphate
Step 1 of 9: ATP phosphoribosyltransferase (EC 2.4.2.17). Genes: D9R08_02720 (A0A3L9Y8K8)
  1-(5-phospho-beta-D-ribosyl)-ATP + diphosphate = 5-phospho-alpha-D-ribose 1-diphosphate + ATP [RHEA:18473]
Step 2 of 9: phosphoribosyl-ATP diphosphatase (EC 3.6.1.31). Genes: hisE (D9R08_16330, A0A3L9XXU1)
  1-(5-phospho-beta-D-ribosyl)-ATP + H2O = 1-(5-phospho-beta-D-ribosyl)-5'-AMP + diphosphate + H(+) [RHEA:22828]
Step 3 of 9: phosphoribosyl-AMP cyclohydrolase (EC 3.5.4.19); phosphoribosyl-ATP diphosphatase (EC 3.6.1.31). Genes: hisI (D9R08_10125, A0A3L9Y817)
  1-(5-phospho-beta-D-ribosyl)-5'-AMP + H2O = 1-(5-phospho-beta-D-ribosyl)-5-[(5-phospho-beta-D-ribosylamino)methylideneamino]imidazole-4-carboxamide [RHEA:20049]
  1-(5-phospho-beta-D-ribosyl)-ATP + H2O = 1-(5-phospho-beta-D-ribosyl)-5'-AMP + diphosphate + H(+) [RHEA:22828]
Step 4 of 9: 1-(5-phosphoribosyl)-5-[(5-phosphoribosylamino)methylideneamino]imidazole-4-carboxamide isomerase (EC 5.3.1.16). Genes: hisA (D9R08_12180, A0A3L9XYD3), hisA (D9R08_16345, A0A3L9Y0X9)
  1-(5-phospho-beta-D-ribosyl)-5-[(5-phospho-beta-D-ribosylamino)methylideneamino]imidazole-4-carboxamide = 5-[(5-phospho-1-deoxy-D-ribulos-1-ylimino)methylamino]-1-(5-phospho-beta-D-ribosyl)imidazole-4-carboxamide [RHEA:15469]
Step 5 of 9: imidazole glycerol-phosphate synthase (EC 4.3.2.10). Genes: hisF (D9R08_16335, A0A3L9Y425)
  5-[(5-phospho-1-deoxy-D-ribulos-1-ylimino)methylamino]-1-(5-phospho-beta-D-ribosyl)imidazole-4-carboxamide + L-glutamine = D-erythro-1-(imidazol-4-yl)glycerol 3-phosphate + 5-amino-1-(5-phospho-beta-D-ribosyl)imidazole-4-carboxamide + L-glutamate + H(+) [RHEA:24793]
Step 5 of 9: imidazole glycerol-phosphate synthase (EC 4.3.2.10); glutaminase (EC 3.5.1.2). Genes: hisH (D9R08_16355, A0A3L9Y4J3)
  5-[(5-phospho-1-deoxy-D-ribulos-1-ylimino)methylamino]-1-(5-phospho-beta-D-ribosyl)imidazole-4-carboxamide + L-glutamine = D-erythro-1-(imidazol-4-yl)glycerol 3-phosphate + 5-amino-1-(5-phospho-beta-D-ribosyl)imidazole-4-carboxamide + L-glutamate + H(+) [RHEA:24793]
  L-glutamine + H2O = L-glutamate + NH4(+) [RHEA:15889]
Step 6 of 9: imidazoleglycerol-phosphate dehydratase (EC 4.2.1.19). Genes: hisB (D9R08_16360, A0A3L9Y1U6)
  D-erythro-1-(imidazol-4-yl)glycerol 3-phosphate = 3-(imidazol-4-yl)-2-oxopropyl phosphate + H2O [RHEA:11040]
Step 7 of 9: histidinol-phosphate transaminase (EC 2.6.1.9). Genes: hisC (D9R08_03940, A0A3L9YAB8)
  L-histidinol phosphate + 2-oxoglutarate = 3-(imidazol-4-yl)-2-oxopropyl phosphate + L-glutamate [RHEA:23744]
Step 9 of 9: histidinol dehydrogenase (EC 1.1.1.23). Genes: hisD (D9R08_13275, A0A3L9Y028)
  L-histidinol + 2 NAD(+) + H2O = L-histidine + 2 NADH + 3 H(+) [RHEA:20641]
